Pathway: Tryptophan metabolism - Phenylobacterium zucineum
KEGG pathway pzu00380
Organism: Phenylobacterium zucineum (Prokaryotes > Bacteria > Alphaproteobacteria > Phenylobacterium)
Projected from a reference pathway through KEGG orthologs, so not all of it need apply to this organism.
Class: Metabolism > Amino acid metabolism

Reactions:
L-Tryptophan => L-Formylkynurenine. L-Tryptophan + Oxygen <=> L-Formylkynurenine (R00678, EC 1.13.11.11). Catalysed by tryptophan 2,3-dioxygenase: PHZ_c2930.
3-Hydroxyanthranilate => Cinnavalininate. 2 3-Hydroxyanthranilate + 4 Oxygen <=> Cinnavalininate + 2 Superoxide + 2 Hydrogen peroxide + 2 H+ (R02670, EC 1.11.1.21). Catalysed by catalase-peroxidase: katG (PHZ_c2899).
Indole-3-acetaldehyde => Indole-3-acetate. Indole-3-acetaldehyde + NAD+ + H2O <=> Indole-3-acetate + NADH + H+ (R02678, EC 1.2.1.3). Catalysed by aldehyde dehydrogenase (NAD+): PHZ_c2846.
(Indol-3-yl)acetamide => Indole-3-acetate. (Indol-3-yl)acetamide + H2O <=> Indole-3-acetate + Ammonia (R03096, EC 3.5.1.4). Catalysed by amidase: PHZ_c2673, PHZ_c2497, PHZ_c2274, PHZ_c1200.
2-Oxoadipate => Glutaryl-CoA. 2-Oxoadipate + CoA + NAD+ <=> Glutaryl-CoA + CO2 + NADH + H+ (R01933, EC 1.2.1.-). Catalysed by dihydrolipoyl dehydrogenase: lpdA (PHZ_c3337), PHZ_c1739; 2-oxoglutarate dehydrogenase E2 component (dihydrolipoamide succinyltransferase): sucB (PHZ_c0161).
Glutaryl-CoA => Crotonoyl-CoA. Glutaryl-CoA + Electron-transferring flavoprotein <=> Crotonoyl-CoA + Reduced electron-transferring flavoprotein + CO2 (R02488, EC 1.3.8.6). Catalysed by glutaryl-CoA dehydrogenase: gcdH (PHZ_c0291).
Acetoacetyl-CoA => Acetyl-CoA. 2 Acetyl-CoA <=> CoA + Acetoacetyl-CoA (R00238, EC 2.3.1.9). Catalysed by acetyl-CoA C-acetyltransferase: PHZ_c2504, PHZ_c1098, phbA (PHZ_c0431), PHZ_c3245, PHZ_c2363, PHZ_c1574, PHZ_c2525, PHZ_c0793, PHZ_c2007, PHZ_c0760, PHZ_c3218.
5-Hydroxyindoleacetaldehyde => 5-Hydroxyindoleacetate. 5-Hydroxyindoleacetaldehyde + NAD+ + H2O <=> 5-Hydroxyindoleacetate + H+ + NADH (R04903, EC 1.2.1.3). Catalysed by aldehyde dehydrogenase (NAD+): PHZ_c2846.
